Vesicle trafficking > post-Golgi trafficking > clathrin coated vesicle (CCV) machinery > AP-3 cargo adaptor complex > small subunit sigma (AP3S)
Coffea canephora, MapMan bin assignment (PLAZA 5.0)

Identifier: 22.3.1.4.4
Parent bin: Vesicle trafficking > post-Golgi trafficking > clathrin coated vesicle (CCV) machinery > AP-3 cargo adaptor complex

Genes assigned to this bin (1):
- Cc02_g17550
